MapMan bin: Photosynthesis > photophosphorylation > cytochrome b6/f complex > assembly > CCS cytochrome f/c6 maturation system (system II)
Species: Spirodela polyrhiza
Database: MapMan bin assignment (MapMan store resource 545)
Identifier: 1.1.2.9.2
Parent bin: Photosynthesis > photophosphorylation > cytochrome b6/f complex > assembly
Child terms with annotated genes: Photosynthesis > photophosphorylation > cytochrome b6/f complex > assembly > CCS cytochrome f/c6 maturation system (system II) > assembly factor (CcsA) (1); Photosynthesis > photophosphorylation > cytochrome b6/f complex > assembly > CCS cytochrome f/c6 maturation system (system II) > assembly factor (Ccs1/CcsB) (1); Photosynthesis > photophosphorylation > cytochrome b6/f complex > assembly > CCS cytochrome f/c6 maturation system (system II) > assembly factor (Ccs5/CcdA) (1)

Photosynthesis > photophosphorylation > cytochrome b6/f complex > assembly > CCS cytochrome f/c6 maturation system (system II) > assembly factor (CcsA) (1):
- yp_004769678.1

Photosynthesis > photophosphorylation > cytochrome b6/f complex > assembly > CCS cytochrome f/c6 maturation system (system II) > assembly factor (Ccs1/CcsB) (1):
spipo2g0114300

Photosynthesis > photophosphorylation > cytochrome b6/f complex > assembly > CCS cytochrome f/c6 maturation system (system II) > assembly factor (Ccs5/CcdA) (1):
- spipo6g0034200
